Organism: Arabidopsis thaliana
Source: MapMan bin assignment (Mercator4 X4, Ensembl Plants 39)

Genes assigned to this bin (1):
- AT3G52270 (Transcription initiation factor IIF, beta subunit)

MapMan bin: RNA biosynthesis > RNA polymerase II-dependent transcription > pre-initiation complex > TFIIf basal transcription factor complex > beta subunit
Identifier: 15.3.2.5.2
Parent bin: RNA biosynthesis > RNA polymerase II-dependent transcription > pre-initiation complex > TFIIf basal transcription factor complex
